5-phospho-alpha-D-ribose 1-diphosphate biosynthesis in Aeromicrobium endophyticum

Class: Metabolic intermediate biosynthesis. Proteins placed by automatic annotation (unreviewed entries).

Sub-pathway: 5-phospho-alpha-D-ribose 1-diphosphate from D-ribose 5-phosphate (route I)
Step 1 of 1: ribose-phosphate diphosphokinase (EC 2.7.6.1). Genes: prs (DX116_18150, A0A371P4W7)
  D-ribose 5-phosphate + ATP = 5-phospho-alpha-D-ribose 1-diphosphate + AMP + H(+) [RHEA:15609]
